# Powellomyces hirtus BR81 v1.0 (Powhir1)

Carbohydrate-active enzymes of this genome, by CAZy family (JGI protein ids).
Taxonomy ID: 109895
Lineage: cellular organisms; Eukaryota; Opisthokonta; Fungi; Fungi incertae sedis; chytridiomyceta; Chytridiomycota; Chytridiomycotina; Chytridiomycetes; Spizellomycetales; Powellomycetaceae; Powellomyces
PMID: 36037379
Glycoside Hydrolases (GH) in 83 proteins; GlycosylTransferases (GT) in 76 proteins; Polysaccharide Lyases (PL) in 11 proteins; Carbohydrate Esterases (CE) in 17 proteins; Auxiliary Activitys (AA) in 24 proteins; Carbohydrate-Binding Modules (CBM) in 21 proteins

GH3
  69754
  527116
GH5
  105578
  247142
  525619
  457465
  61946
  432264
  442605
  217129
GH7+CBM1
  491595
  537507
GH8
  546845
GH9
  430730
GH10
  550901
GH12
  453456
GH13
  23164
  475262
  478580
GH13+GH133
  483409
GH15
  371858
  471756
  435959
  445438
GH16
  429841
  441186
  483196
GH18
  444313
  52513
  465146
GH20
  94358
GH26
  545014
  234701
  473065
  500276
GH27
  483056
  513766
GH28
  422367
  219098
GH31
  512492
  515778
  538840
  458270
GH32
  193297
GH35
  440490
  521896
  419871
GH37
  203209
  432254
GH38
  85459
GH43
  492839
  455889
  22065
  532378
  540425
GH46
  473058
GH47
  551318
  451380
  436680
  526841
GH53
  508065
GH55
  537402
GH63
  485634
GH76
  498255
GH77
  261300
GH79
  455773
GH105
  512994
GH115
  552235
GH125
  487568
GH152
  470800
  106787
GHnc
  448689
  439003
  433859
GT1
  365581
  456068
  477583
GT2
  251295
  426303
  451891
  349679
  308240
  420853
  508567
  451066
  444456
  526632
  96926
  431006
  424852
  226812
  454379
  446997
  520329
  425699
  473600
  145222
  480343
  507978
  487634
  455288
GT3
  129133
GT4
  429352
  480637
  503229
  425847
  424909
  459089
GT8
  532459
  276254
  505905
  306419
  493803
GT14
  454312
GT15
  465184
  476629
GT17
  447478
GT20
  469302
  483804
  480491
GT21
  424292
  23568
GT22
  428122
  507876
GT24
  463952
GT31
  479415
  34625
GT32
  426519
  448357
GT33
  439189
GT39
  459284
  462854
  491654
GT41
  517325
GT50
  467179
GT57
  477320
  428934
GT58
  425305
GT59
  510106
GT62
  492186
GT66
  508842
GT71
  425322
GT76
  488479
GT139
  472916
GTnc
  3693
  345437
  513089
  448836
  452381
  438728
PL1
  483794
  428676
  448869
PL3
  446099
  535995
PL4
  528185
PL14
  433363
  456255
  423492
PL38
  485064
PL42
  472013
CE4
  443387
  507928
  431065
  453719
  480820
  423007
  349796
  454269
  457424
  450857
  472785
CE5
  201284
CE12
  165080
  219772
  120789
  216710
AA1
  419885
  487312
  92603
  542252
AA2
  57802
  467470
AA3
  97381
AA5
  2881
  438558
  551106
  118864
  546444
AA6
  456241
  496284
AA9
  538698
  467155
  11027
AA11
  445208
AA12
  474471
AA13
  484489
AA16
  450371
AAnc
  17176
  69108
CBM12
  435614
CBM12+GH18+GH18+GH18
  235213
CBM13
  356664
CBM13+GH17
  449152
CBM18+CE4
  446622
CBM21
  162890
CBM21+AAnc
  353894
CBM21+GH13
  454621
CBM48
  413559
  484467
  511142
CBM48+GH13
  457279
  436714
  473388
CBM50
  146913
  526153
CBM50+CBM50+CBM18+GH18
  521713
CBM50+CBM50+GH16+CBM50
  264623